L-lysine biosynthesis via DAP pathway in Marinobacter nanhaiticus D15-8W

Class: Amino-acid biosynthesis. Proteins placed by automatic annotation (unreviewed entries).

Sub-pathway: (S)-tetrahydrodipicolinate from L-aspartate
Step 1 of 4: aspartate kinase (EC 2.7.2.4). Genes: J057_23615 (N6VW37)
  L-aspartate + ATP = 4-phospho-L-aspartate + ADP [RHEA:23776]
Step 2 of 4: aspartate-semialdehyde dehydrogenase (EC 1.2.1.11). Genes: asd (J057_22555, N6WZP3)
  L-aspartate 4-semialdehyde + phosphate + NADP(+) = 4-phospho-L-aspartate + NADPH + H(+) [RHEA:24284]
Step 3 of 4: 4-hydroxy-tetrahydrodipicolinate synthase (EC 4.3.3.7). Genes: dapA (J057_23175, N6WTI6)
  L-aspartate 4-semialdehyde + pyruvate = (2S,4S)-4-hydroxy-2,3,4,5-tetrahydrodipicolinate + H2O + H(+) [RHEA:34171]
Step 4 of 4: 4-hydroxy-tetrahydrodipicolinate reductase (EC 1.17.1.8). Genes: dapB (J057_12271, N6W7C2)
  (S)-2,3,4,5-tetrahydrodipicolinate + NAD(+) + H2O = (2S,4S)-4-hydroxy-2,3,4,5-tetrahydrodipicolinate + NADH + H(+) [RHEA:35323]
  (S)-2,3,4,5-tetrahydrodipicolinate + NADP(+) + H2O = (2S,4S)-4-hydroxy-2,3,4,5-tetrahydrodipicolinate + NADPH + H(+) [RHEA:35331]

Sub-pathway: LL-2,6-diaminopimelate from (S)-tetrahydrodipicolinate (succinylase route)
Step 1 of 3: 2,3,4,5-tetrahydropyridine-2,6-dicarboxylate N-succinyltransferase (EC 2.3.1.117). Genes: dapD (J057_18590, N6WQU2)
  (S)-2,3,4,5-tetrahydrodipicolinate + succinyl-CoA + H2O = (S)-2-succinylamino-6-oxoheptanedioate + CoA [RHEA:17325]
Step 3 of 3: succinyl-diaminopimelate desuccinylase (EC 3.5.1.18). Genes: dapE (J057_18585, N6WPD4)
  N-succinyl-(2S,6S)-2,6-diaminopimelate + H2O = (2S,6S)-2,6-diaminopimelate + succinate [RHEA:22608]

Sub-pathway: DL-2,6-diaminopimelate from LL-2,6-diaminopimelate
Step 1 of 1: diaminopimelate epimerase (EC 5.1.1.7). Genes: dapF (J057_05041, N6W3K6)
  (2S,6S)-2,6-diaminopimelate = meso-2,6-diaminopimelate [RHEA:15393]

Sub-pathway: L-lysine from DL-2,6-diaminopimelate
Step 1 of 1: diaminopimelate decarboxylase (EC 4.1.1.20). Genes: lysA (J057_05046, N6VWS0)
  meso-2,6-diaminopimelate + H(+) = L-lysine + CO2 [RHEA:15101]
